Organism: Streptomyces malaysiense. Proteins placed by automatic annotation (unreviewed entries).

Sub-pathway: D-fructose 6-phosphate from N-acetylneuraminate
Step 5 of 5: glucosamine-6-phosphate deaminase (EC 3.5.99.6). Genes: nagB (VT52_010635, A0A1J4Q6L1)
  alpha-D-glucosamine 6-phosphate + H2O = beta-D-fructose 6-phosphate + NH4(+) [RHEA:12172]

Pathway: N-acetylneuraminate degradation (amino-sugar metabolism) in Streptomyces malaysiense.
